A KEGG organism pathway
Organism: Bucephala clangula (common goldeneye) (Eukaryotes > Animals > Birds > Anseriformes)
The steps and any description are KEGG's general ones. This genome's genes are matched to them by orthology.
Only part of this genome's gene assignments is listed here.

Interactions and regulation (reference wiring, genes placed by orthology)
  MFNG/LFNG/RFNG activates and inhibits NOTCH1/NOTCH2.
  NOTCH1/NOTCH2 is linked to RBPJ/RBPJL via Notch intracellular domain.
  RBPJ/RBPJL induces expression of HES1 group (HES1, HES4, LOC308451887, LOC308451928) and HEY1/HEYL/HEY2.
  RBPJ/RBPJL binds SNW1.
  DLL4/DLL1 activates NOTCH1/NOTCH2.
  JAG1 activates and inhibits NOTCH1/NOTCH2.
  ADAM17 activates NOTCH1/NOTCH2.
  NUMB inhibits NOTCH1/NOTCH2.
  The complex of APH1A/LOC308455612 + PSEN1 + NCSTN activates NOTCH1/NOTCH2.
  EP300 group (EP300, CREBBP, KAT2B, KAT2A) activates RBPJ/RBPJL.
  DVL3/DVL1 inhibits NOTCH1/NOTCH2.
  SPEN inhibits RBPJ/RBPJL.
  The complex of HDAC1/HDAC2 + CTBP1/LOC308446392/LOC308449386 inhibits RBPJ/RBPJL.
  HES1/HES4 inhibits RBPJ/RBPJL.
  The complex of HDAC1/HDAC2 + TLE3 group (TLE3, TLE1, LOC308453444, LOC308453473, LOC308455239) inhibits RBPJ/RBPJL.
  The complex of HDAC1/HDAC2 + NCOR2 inhibits RBPJ/RBPJL.

Genes
  DVL3 (308447195): segment polarity protein dishevelled [K02353]
  DVL1 (308452061): segment polarity protein dishevelled [K02353]
  NOTCH1 (308451253): Notch 1 [K02599]
  CTBP1 (308443377): C-terminal binding protein [K04496; EC 1.1.1.428]
  LOC308446392 (308446392): C-terminal binding protein [K04496; EC 1.1.1.428]
  LOC308449386 (308449386): C-terminal binding protein [K04496; EC 1.1.1.428]
  TLE3 (308448191): groucho [K04497]
  LOC308453444 (308453444): groucho [K04497]
  LOC308453473 (308453473): groucho [K04497]
  LOC308455239 (308455239): groucho [K04497]
  TLE1 (308455548): groucho [K04497]
  EP300 (308441923): E1A/CREB-binding protein [K04498; EC 2.3.1.48]
  CREBBP (308449666): E1A/CREB-binding protein [K04498; EC 2.3.1.48]
  PSEN1 (308444811): presenilin 1 [K04505; EC 3.4.23.-]
  MFNG (308441904): fringe [K05948; EC 2.4.1.222]
  LFNG (308449836): fringe [K05948; EC 2.4.1.222]
  RFNG (308450938): fringe [K05948; EC 2.4.1.222]
  DLL4 (308444558): delta [K06051]
  DLL1 (308456737): delta [K06051]
  JAG1 (308456971): jagged-1 [K06052]
  RBPJ (308442770): recombining binding protein suppressor of hairless [K06053]
  RBPJL (308450229): recombining binding protein suppressor of hairless [K06053]
  HES1 (308447202): hairy and enhancer of split 1 [K06054]
  HES4 (308452066): hairy and enhancer of split 1 [K06054]
  LOC308451887 (308451887): hairy and enhancer of split 5 [K06055]
  LOC308451928 (308451928): hairy and enhancer of split 5 [K06055]
  NUMB (308445181): numb [K06057]
  ADAM17 (308440514): disintegrin and metalloproteinase domain-containing protein 17 [K06059; EC 3.4.24.86]
  KAT2B (308444016): histone acetyltransferase [K06062; EC 2.3.1.48]
  KAT2A (308452867): histone acetyltransferase [K06062; EC 2.3.1.48]
  SNW1 (308444228): SNW domain-containing protein 1 [K06063]
  NCOR2 (308450525): nuclear receptor co-repressor 2 [K06065]
  HDAC1 (308452402): histone deacetylase 1/2 [K06067; EC 3.5.1.98]
  HDAC2 (308457187): histone deacetylase 1/2 [K06067; EC 3.5.1.98]
  NCSTN (308454090): nicastrin [K06171]
  APH1A (308454065): gamma-secretase subunit APH-1 [K06172]
  LOC308455612 (308455612): gamma-secretase subunit APH-1 [K06172]
  HEY1 (308441176): hairy and enhancer of split related with YRPW motif [K09091]
  HEYL (308452379): hairy and enhancer of split related with YRPW motif [K09091]
  HEY2 (308456867): hairy and enhancer of split related with YRPW motif [K09091]
  NOTCH2 (308446570): Notch 2 [K20994]
  SPEN (308452057): Msx2-interacting protein [K25100]

Name of this pathway: Notch signaling pathway - Bucephala clangula (common goldeneye)
KEGG pathway bcla04330
Class: Environmental Information Processing > Signal transduction
